Pathway: Phenylalanine metabolism - Neisseria zalophi
KEGG pathway nzl00360
Organism: Neisseria zalophi (Prokaryotes > Bacteria > Betaproteobacteria > Neisseria)
Projected from a reference pathway through KEGG orthologs, so not all of it need apply to this organism.
Only part of this genome's gene assignments is listed here.
Class: Metabolism > Amino acid metabolism

## Reactions
* Phenylpyruvate <=> L-Phenylalanine. L-Phenylalanine + 2-Oxoglutarate <=> Phenylpyruvate + L-Glutamate (R00694, EC 2.6.1.1, 2.6.1.57, 2.6.1.9). Catalysed by aspartate aminotransferase: D0T92_08030; histidinol-phosphate aminotransferase: D0T92_05300; aromatic-amino-acid transaminase: D0T92_07055.
* D-Phenylalanine => Phenylpyruvate. D-Phenylalanine + H2O + Quinone <=> Phenylpyruvate + Ammonia + Hydroquinone (R01374, EC 1.4.5.1). Catalysed by D-amino-acid dehydrogenase: D0T92_09470.
* Phenylpyruvate => 2-Hydroxyphenylacetate. Phenylpyruvate + Oxygen <=> 2-Hydroxyphenylacetate + CO2 (R01372, EC 1.13.11.27). Catalysed by 4-hydroxyphenylpyruvate dioxygenase: hppD (D0T92_08770).
* L-Phenylalanine => L-Tyrosine. Tetrahydrobiopterin + L-Phenylalanine + Oxygen <=> Dihydrobiopterin + L-Tyrosine + H2O (R01795, EC 1.14.16.1). Catalysed by phenylalanine-4-hydroxylase: D0T92_02370.
* Phenylethyl alcohol <=> Phenylacetaldehyde. Phenylethyl alcohol + NAD+ <=> Phenylacetaldehyde + NADH + H+ (R02611, EC 1.1.1.90). Catalysed by aryl-alcohol dehydrogenase: D0T92_01970.
